Lipid metabolism > phytosterol biosynthesis > plant sterol pathway > sterol C-24 methyltransferase
Allium sativum, MapMan bin assignment (PLAZA 5.0)

Identifier: 5.5.1.1
Parent bin: Lipid metabolism > phytosterol biosynthesis > plant sterol pathway

Genes assigned to this bin (4):
- Asa6G02563
- Asa1G02810
- Asa7G04851
- Asa6G02564
